Organism: Coffea canephora
Source: MapMan bin assignment (PLAZA 5.0)

Subgroup 1 (93):
Cc00_g08050 Cc07_g03350 Cc06_g04470 Cc04_g14230 Cc05_g05880 Cc05_g05910 Cc10_g07170 Cc01_g10490 Cc04_g01770 Cc07_g02010 Cc07_g03580 Cc08_g12080 Cc02_g07090 Cc11_g16370 Cc05_g05740 Cc00_g19890 Cc05_g06000 Cc01_g07440 Cc06_g01890 Cc05_g05900 Cc08_g03080 Cc08_g09030 Cc08_g12180 Cc02_g12210 Cc06_g04300
Cc04_g01380 Cc11_g09930 Cc06_g21040 Cc02_g15520 Cc02_g27930 Cc03_g01140 Cc04_g01360 Cc08_g14220 Cc06_g02630 Cc03_g06560 Cc11_g12850 Cc08_g01850 Cc01_g21250 Cc05_g05870 Cc11_g13330 Cc08_g03040 Cc02_g08940 Cc08_g03070 Cc00_g16600 Cc07_g09050 Cc05_g16290 Cc04_g09080 Cc11_g08820 Cc04_g16000 Cc03_g05520
Cc11_g08830 Cc07_g06450 Cc09_g04740 Cc02_g36000 Cc02_g24840 Cc01_g18370 Cc11_g03070 Cc05_g04370 Cc08_g03110 Cc08_g16530 Cc07_g04430 Cc04_g16640 Cc07_g13370 Cc10_g03870 Cc02_g12330 Cc10_g04940 Cc08_g04480 Cc01_g12280 Cc10_g07810 Cc06_g17200 Cc07_g15050 Cc06_g13520 Cc05_g15570 Cc06_g07950 Cc02_g15530
Cc05_g13920 Cc00_g11590 Cc07_g07500 Cc11_g12690 Cc01_g14030 Cc07_g15700 Cc02_g03030 Cc10_g13160 Cc08_g13110 Cc07_g08030 Cc02_g37750 Cc00_g21210 Cc08_g03060 Cc02_g03050 Cc04_g11760 Cc10_g10310 Cc02_g16270 Cc08_g15180

Subgroup 2 (32):
Cc01_g13880, Cc02_g04800, Cc02_g06940, Cc02_g09550, Cc02_g11680, Cc02_g17450, Cc02_g39130, Cc04_g02580, Cc04_g07490, Cc04_g12180, Cc04_g13310, Cc04_g16110, Cc05_g04960, Cc06_g01610, Cc06_g11200, Cc07_g09560, Cc07_g09640, Cc07_g12090, Cc07_g12100, Cc07_g12570, Cc07_g12580, Cc07_g16600, Cc07_g18210, Cc08_g01890, Cc08_g10500,
Cc08_g12100, Cc09_g09410, Cc10_g02730, Cc10_g02800, Cc10_g15920, Cc11_g00490, Cc11_g13920

Subgroup 3 (31):
Cc01_g14590, Cc01_g17920, Cc02_g06160, Cc02_g18460, Cc03_g07780, Cc05_g01050, Cc05_g01060, Cc05_g01070, Cc05_g07710, Cc05_g16570, Cc06_g00990, Cc06_g01270, Cc06_g05860, Cc06_g09140, Cc06_g16130, Cc07_g05730, Cc07_g13030, Cc08_g02100, Cc08_g03280, Cc08_g03290, Cc08_g04300, Cc09_g00080, Cc09_g01520, Cc09_g02840, Cc09_g08400,
Cc10_g03650, Cc10_g10050, Cc11_g04980, Cc11_g08080, Cc11_g10520, Cc11_g12890

Subgroup 4 (6):
Cc02_g39990, Cc06_g03390, Cc04_g08830, Cc07_g12820, Cc02_g02330, Cc02_g38460

MapMan bin: RNA biosynthesis > transcriptional regulation > MYB  transcription factor superfamily
Identifier: 15.5.2
Parent bin: RNA biosynthesis > transcriptional regulation
Child terms with annotated genes: RNA biosynthesis > transcriptional regulation > MYB  transcription factor superfamily > transcription factor (MYB) (93); RNA biosynthesis > transcriptional regulation > MYB  transcription factor superfamily > transcription factor (MYB-related) (32); RNA biosynthesis > transcriptional regulation > MYB  transcription factor superfamily > transcription factor (GARP) (31); RNA biosynthesis > transcriptional regulation > MYB  transcription factor superfamily > transcription factor (REVEILLE) (6)
